RNA biosynthesis > RNA polymerase II-dependent transcription > RNA polymerase-II assembly and nuclear import > nuclear import factor (GPN2/QQT1)
Olea europaea, MapMan bin assignment (PLAZA 5.0)

Identifier: 15.3.1.4
Parent bin: RNA biosynthesis > RNA polymerase II-dependent transcription > RNA polymerase-II assembly and nuclear import

Genes assigned to this bin (1):
- Oeu053621.1
